Organism: Pseudomonas duriflava. Proteins placed by automatic annotation (unreviewed entries).

Other members. Genes: IQ22_03264 (A0A562Q708), opgG (IQ22_02013, A0A562QBL7), opgH (IQ22_02014, A0A562QBN2)

Pathway: osmoregulated periplasmic glucan (OPG) biosynthesis (glycan metabolism) in Pseudomonas duriflava.
